Organism: Heterocephalus glaber
Source: Rat Genome Database Pathway Ontology annotations
Evidence codes: ISO sequence orthology

Genes annotated directly (7):
- Gp1bb (glycoprotein Ib platelet subunit beta): ISO PMID:11487006
- Gp6 (glycoprotein VI platelet): ISO PMID:23815599; ISO PMID:35008781
- Vwf (von Willebrand factor): ISO PMID:11487006
- Gp9 (glycoprotein IX platelet): ISO PMID:11487006
- Itgb3 (integrin subunit beta 3): ISO PMID:16322781
- Gp5 (glycoprotein V platelet): ISO PMID:11487006
- Gp1ba (glycoprotein Ib platelet subunit alpha): ISO PMID:11487006

Pathway: platelet aggregation pathway
The pathway involving the attachment of platelets to one another and leading to the formation of a thrombus. Platelet attachment can be induced by a variety of agents.
Identifier: PW:0000508
Parent terms: part of hemostasis pathway
